# Protein modification > glycosylation > N-linked glycosylation > complex N-glycan maturation > alpha-1,4-fucosyltransferase

Organism: Anthoceros agrestis
Source: MapMan bin assignment (PLAZA 5.0)

Genes assigned to this bin (2):
- AagrBONN_evm.TU.Sc2ySwM_228.354
- AagrBONN_evm.TU.Sc2ySwM_228.1873

Identifier: 18.1.1.6.10
Parent bin: Protein modification > glycosylation > N-linked glycosylation > complex N-glycan maturation
